One subsystem of EMBL GEMs Cardinium endosymbiont cBtQ1 of Bemisia tabaci, a genome-scale metabolic model of Cardinium endosymbiont cBtQ1 of Bemisia tabaci: 48 reactions and 14 genes.
The model file names no subsystems; reactions are grouped by the subsystem or pathway that their identifiers have in BiGG, VMH, KEGG or MetaCyc, so a group may be only a fragment of its pathway.

1. 4-aminobenzoate synthase, EC 4.1.3.38
   4-amino-4-deoxychorismate -> 4-Aminobenzoate + H+ + Pyruvate  (cytosol)
   Genes: WP_051602156.1

2. 1-deoxy-D-xylulose 5-phosphate synthase, EC 2.2.1.7
   Glyceraldehyde 3-phosphate + H+ + Pyruvate -> CO2 + 1-deoxy-D-xylulose 5-phosphate  (cytosol)

3. 1-deoxy-D-xylulose reductoisomerase, EC 1.1.1.267
   1-deoxy-D-xylulose 5-phosphate + H+ + NADPH -> 2-C-methyl-D-erythritol 4-phosphate + NADP+  (cytosol)

4. 2-C-methyl-D-erythritol 4-phosphate cytidylyltransferase, EC 2.7.7.60
   2-C-methyl-D-erythritol 4-phosphate + CTP + H+ -> 4-(cytidine 5'-diphospho)-2-C-methyl-D-erythritol + Diphosphate  (cytosol)

5. 4-(cytidine 5'-diphospho)-2-C-methyl-D-erythritol kinase, EC 2.7.1.148
   4-(cytidine 5'-diphospho)-2-C-methyl-D-erythritol + ATP -> 2-phospho-4-(cytidine 5'-diphospho)-2-C-methyl-D-erythritol + ADP + H+  (cytosol)

6. 2-C-methyl-D-erythritol 2,4-cyclodiphosphate synthase, EC 4.6.1.12
   2-phospho-4-(cytidine 5'-diphospho)-2-C-methyl-D-erythritol -> 2-C-methyl-D-erythritol 2,4-cyclodiphosphate + CMP  (cytosol)

7. Pyridoxine 5'-phosphate synthase
   1-deoxy-D-xylulose 5-phosphate + NAD+ + O-Phospho-4-hydroxy-L-threonine -> CO2 + H+ + 2 H2O + NADH + Pyridoxine 5'-phosphate + Phosphate  (cytosol)

8. Pyridoxine 5'-phosphate oxidase (anaerboic
   NAD+ + Pyridoxine 5'-phosphate -> H+ + NADH + Pyridoxal 5'-phosphate  (cytosol)

9. D-alanine transaminase
   D-Alanine + Pyridoxal 5'-phosphate -> Pyridoxamine 5'-phosphate + Pyruvate  (cytosol)
   Genes: WP_084303074.1

10. Hypothetical enyme, EC 3.1.3.74
   H2O + Pyridoxamine 5'-phosphate -> Phosphate + Pyridoxamine  (cytosol)

11. Pyridoxamine 5'-phosphate oxidase, EC 1.4.3.5
   H2O + O2 + Pyridoxamine 5'-phosphate -> Hydrogen peroxide + Ammonium + Pyridoxal 5'-phosphate  (cytosol)

12. Alanine transaminase
   L-Alanine + Pyridoxal 5'-phosphate -> Pyridoxamine 5'-phosphate + Pyruvate  (cytosol)
   Genes: WP_084303074.1

13. Biotin synthase, EC 2.8.1.6
   Dethiobiotin + 2 Sulfur <-> Biotin + Hydrogen sulfide  (cytosol)

14. Dihydrofolate reductase, EC 1.5.1.3
   7,8-Dihydrofolate + H+ + NADPH <-> NADP+ + 5,6,7,8-Tetrahydrofolate  (cytosol)
   Genes: WP_034576523.1

15. 1-hydroxy-2-methyl-2-(E)-butenyl 4-diphosphate reductase (dmpp), EC 1.17.1.2
   H+ + 1-hydroxy-2-methyl-2-(E)-butenyl 4-diphosphate + NADH -> Dimethylallyl diphosphate + H2O + NAD+  (cytosol)
   Genes: WP_034576445.1

16. Dimethylallyltranstransferase, EC 2.5.1.1
   Dimethylallyl diphosphate + Isopentenyl diphosphate -> Geranyl diphosphate + Diphosphate  (cytosol)

17. Geranyltranstransferase, EC 2.5.1.10
   Geranyl diphosphate + Isopentenyl diphosphate -> Farnesyl diphosphate + Diphosphate  (cytosol)

18. Octaprenyl pyrophosphate synthase, EC 2.5.1.90
   Farnesyl diphosphate + 5 Isopentenyl diphosphate -> All-trans-Octaprenyl diphosphate + 5 Diphosphate  (cytosol)

19. 1,4-dihydroxy-2-naphthoate octaprenyltransferase
   1,4-Dihydroxy-2-naphthoate + All-trans-Octaprenyl diphosphate -> 2-Demethylmenaquinone 8 + CO2 + H+ + Diphosphate  (cytosol)

20. Erythrose 4-phosphate dehydrogenase, EC 1.2.1.72
   D-Erythrose 4-phosphate + H2O + NAD+ <-> 4-Phospho-D-erythronate + 2 H+ + NADH  (cytosol)
   Genes: WP_034576692.1

21. Erythronate 4-phosphate (4per) dehydrogenase, EC 1.1.1.290
   4-Phospho-D-erythronate + NAD+ <-> H+ + NADH + 2-Oxo-3-hydroxy-4-phosphobutanoate  (cytosol)

22. O-Phospho-4-hydroxy-L-threonine:2-oxoglutarate aminotransferase, EC 2.6.1.52
   L-Glutamate + 2-Oxo-3-hydroxy-4-phosphobutanoate <-> 2-Oxoglutarate + O-Phospho-4-hydroxy-L-threonine  (cytosol)

23. 4-Hydroxy-L-threonine synthase, EC 4.2.3.1
   H2O + O-Phospho-4-hydroxy-L-threonine -> 4-Hydroxy-L-threonine + Phosphate  (cytosol)

24. GDP diphosphokinase, EC 2.7.6.5
   ATP + GDP -> AMP + H+ + Guanosine 3',5'-bis(diphosphate)  (cytosol)
   Genes: WP_034576446.1 or WP_034576512.1

25. Guanosine-3',5'-bis(diphosphate) 3'-diphosphatase, EC 3.1.7.2
   H2O + Guanosine 3',5'-bis(diphosphate) -> GDP + Diphosphate  (cytosol)
   Genes: WP_034576512.1

26. Glutathione oxidoreductase, EC 1.8.1.7
   Oxidized glutathione + H+ + NADPH <-> 2 Reduced glutathione + NADP+  (cytosol)

27. GTP diphosphokinase, EC 2.7.6.5
   ATP + GTP -> AMP + Guanosine 3'-diphosphate 5'-triphosphate + H+  (cytosol)
   Genes: WP_034576446.1 or WP_034576512.1 or WP_034576790.1

28. Guanosine 3'-diphosphate 5'-triphosphate 3'-diphosphatase, EC 3.1.7.2
   Guanosine 3'-diphosphate 5'-triphosphate + H2O -> GTP + Diphosphate  (cytosol)
   Genes: WP_034576512.1

29. Guanosine-5'-triphosphate,3'-diphosphate diphosphatase, EC 3.6.1.40
   Guanosine 3'-diphosphate 5'-triphosphate + H2O -> H+ + Phosphate + Guanosine 3',5'-bis(diphosphate)  (cytosol)
   Genes: WP_034577209.1

30. Lipoyl(octanoyl) transferase
   H+ + Octanoyl-ACP (n-C8:0ACP) -> Acyl carrier protein + Octanoate (protein bound)  (cytosol)
   Genes: WP_034577299.1

31. Lipoate synthase
   [4Fe-4S] iron-sulfur cluster + 2 S-Adenosyl-L-methionine + H+ + NAD+ + Octanoate (protein bound) -> [2Fe-2S] iron-sulfur cluster + 2 5'-Deoxyadenosine + 2 Fe2+ + Lipoate (protein bound) + 2 L-Methionine + NADH  (cytosol)
   Genes: WP_034577467.1

32. Biotin synthase
   [2Fe-2S] iron-sulfur cluster + S-Adenosyl-L-methionine + Dethiobiotin -> [2Fe-1S] desulfurated iron-sulfur cluster + Biotin + 5'-Deoxyadenosine + H+ + L-Methionine  (cytosol)

33. ISC [2Fe-2S] regeneration
   [2Fe-1S] desulfurated iron-sulfur cluster + IscS with bound sulfur + IscU scaffold protein -> 4 H+ + IscS sulfur acceptor protein + IscU with bound [2Fe-2S] cluster  (cytosol)

34. ISC Cysteine desulfuration
   L-Cysteine + IscS sulfur acceptor protein -> L-Alanine + IscS with bound sulfur  (cytosol)
   Genes: WP_034576781.1

35. ISC [2Fe-2S] Synthesis II
   FADH2 + 2 Fe2+ + 2 IscS with bound sulfur + IscU with bound [2Fe-2S] cluster -> FAD + 6 H+ + 2 IscS sulfur acceptor protein + IscU with two bound [2Fe-2S] clusters  (cytosol)

36. ISC [4Fe-4S] Reduction
   FADH2 + 2 H+ + IscU with two bound [2Fe-2S] clusters -> FAD + IscU with bound [4Fe-4S] cluster  (cytosol)

37. ISC [4Fe-4S] Transfer
   4 H+ + IscU with bound [4Fe-4S] cluster -> [4Fe-4S] iron-sulfur cluster + IscU scaffold protein  (cytosol)

38. ISC [2Fe-2S] Transfer
   4 H+ + IscU with bound [2Fe-2S] cluster -> [2Fe-2S] iron-sulfur cluster + IscU scaffold protein  (cytosol)

39. 5'-deoxyadenosine nuclosidase
   5'-Deoxyadenosine + H2O -> 5'-deoxyribose + Adenine  (cytosol)

40. NAD diphosphatase, EC 3.6.1.9
   H2O + NAD+ -> AMP + 2 H+ + NMN  (cytosol)
   Genes: WP_034576785.1

41. Nicotinamide-nucleotide adenylyltransferase, EC 2.7.7.18
   ATP + H+ + NMN -> NAD+ + Diphosphate  (cytosol)

42. NAD kinase, EC 2.7.1.23
   ATP + NAD+ -> ADP + H+ + NADP+  (cytosol)
   Genes: WP_051602136.1

43. Naphthoate synthase, EC 4.1.3.36
   O-Succinylbenzoyl-CoA -> CoA + 1,4-Dihydroxy-2-naphthoate  (cytosol)

44. Pyridoxal kinase, EC 2.7.1.35
   ATP + Pyridoxal -> ADP + H+ + Pyridoxal 5'-phosphate  (cytosol)

45. Riboflavin kinase, EC 2.7.1.26
   ATP + Riboflavin -> ADP + FMN + H+  (cytosol)

46. FMN adenylyltransferase, EC 2.7.7.2
   ATP + FMN + H+ -> FAD + Diphosphate  (cytosol)

47. Thiamine kinase, EC 2.7.1.89
   ATP + Thiamin -> ADP + H+ + Thiamin monophosphate  (cytosol)

48. Thiamine-phosphate kinase, EC 2.7.4.16
   ATP + Thiamin monophosphate -> ADP + Thiamine diphosphate  (cytosol)

Genes: WP_051602156.1, WP_084303074.1, WP_034576523.1, WP_034576445.1, WP_034576692.1, WP_034576446.1, WP_034576512.1, WP_034577209.1, WP_034576790.1, WP_034576781.1, WP_034577299.1, WP_034577467.1, WP_034576785.1, WP_051602136.1

Subsystem: Cofactor and Prosthetic Group Biosynthesis